Pathway: Vancomycin resistance - Pseudomonas alkylphenolica
KEGG pathway palk01502
Organism: Pseudomonas alkylphenolica (Prokaryotes > Bacteria > other Gammaproteobacteria > Pseudomonas)
Projected from a reference pathway through KEGG orthologs, so not all of it need apply to this organism.
Class: Human Diseases > Drug resistance: antimicrobial

Vancomycin (VCM) is a glycopeptide antibiotic agent that inhibits the synthesis of peptidolgycan in the production of bacterial cell walls. It is active in most Gram-positive bacteria and acts by binding to the D-Ala-D-Ala C-terminus of pentapeptide, thus blocking the addition of subunits to the peptidoglycan backbone. The resistance to VCM was first described among enterococci in the late 1980s in Europe. Subsequently, vancomycin-resistant enteococci (VRE) have been observed in many countries. The genes encoding resistance are carried on plasmids that can tranfer themselves from cell to cell and on tranponsons that can jump from plamids to the chromosome. Up to now, at least six resistance operon types are characterized, namely VanA, VanB, VanC, VanD, VanE and VanG. The VanA and VanB operons are detected on plasmids or in the chromosome, whereas the rest are found in the chromosome. In addition, Streptomyces, which is non-pathogenic, non-glycopeptide-producing actinomycete, also shows high-level resistance to VCM. In Streptomyces, novel genes (vanK and vanJ) are characterized with no counterparts found in the resistance clusters of pathogenic bacteria. The expression of vancomycin resistance pathway is induced by the VanS-VanR two component system, and D-Ala-D-Lac or D-Ala-D-Ser dipsipeptides are formed in place of D-Ala-D-Ala dipeptide. Thus, VCM cannot bind to pentadepsipeptide[D-Lac] or pentadepsipeptide[D-Ser]. The D-Ala-D-Lac variation shows high levels of resistance to VCM, especially in VanA type, wheras the D-Ala-D-Ser variation shows low levels of resistance. The modified pepidoglycan can interact with cross-linking enzymes (PBPs), thus cell wall is successfully formed.

Genes
* PSAKL28_09280: D-alanine--D-alanine ligase [K01921; EC 6.3.2.4]
* PSAKL28_51330: alanine racemase [K01775; EC 5.1.1.1]
* PSAKL28_09220: UDP-N-acetylmuramoyl-tripeptide--D-alanyl-D-alanine ligase [K01929; EC 6.3.2.10]
* PSAKL28_09230: phospho-N-acetylmuramoyl-pentapeptide-transferase [K01000; EC 2.7.8.13]
* PSAKL28_09260: undecaprenyldiphospho-muramoylpentapeptide beta-N-acetylglucosaminyltransferase [K02563; EC 2.4.1.227]
